Pathway: Limonene and pinene degradation - Acinetobacter seifertii
KEGG pathway asei00903
Organism: Acinetobacter seifertii (Prokaryotes > Bacteria > other Gammaproteobacteria > Acinetobacter)
The steps and any description are KEGG's general ones. This genome's genes are matched to them by orthology.
Class: Metabolism > Metabolism of terpenoids and polyketides

Reactions
Limonene-1,2-epoxide => Limonene-1,2-diol. Limonene-1,2-epoxide + H2O <=> Limonene-1,2-diol (R05784, EC 3.3.2.8). Catalysed by limonene-1,2-epoxide hydrolase: I8T81_12635.
(4S)-Limonene-1,2-epoxide => (1R,2R,4S)-Limonene-1,2-diol. (4S)-Limonene-1,2-epoxide + H2O <=> (1R,2R,4S)-Limonene-1,2-diol (R09387, EC 3.3.2.8). Catalysed by limonene-1,2-epoxide hydrolase: I8T81_12635.

Other genes on the map
I8T81_13325: alpha/beta hydrolase
